MapMan bin: Nucleotide metabolism > purines > extracellular ATP > adenosine proton symporter (ENT3)
Species: Manihot esculenta
Database: MapMan bin assignment (MapMan store resource 540)
Identifier: 6.1.6.3
Parent bin: Nucleotide metabolism > purines > extracellular ATP

Genes assigned to this bin (3):
- LOC110602911 (equilibrative nucleotide transporter 3)
- LOC110629581 (equilibrative nucleotide transporter 3)
- LOC110629582 (equilibrative nucleotide transporter 3)
